Path2Models BMID000000141976: Tryptophan metabolism
Organism: Streptomyces flavogriseus (strain ATCC 33331 / DSM 40990 / IAF-45CD)
16 reactions and 43 genes.
The model assigns no subsystems; reactions are grouped by the KEGG pathway of their KEGG reaction, so a group may be only a fragment of its pathway. Arrows are two-way because the pipeline did not curate directions.

1. (S)-3-Hydroxybutanoyl-CoA hydro-lyase, EC 4.2.1.-, 4.2.1.116, 4.2.1.17, 4.2.1.55
   H2O + crotonoyl-CoA(4-) <-> (S)-3-hydroxybutanoyl-CoA(4-)  (intracellular)
   Genes: Sfla_0227 or Sfla_0678 or Sfla_2681 or MetaCyc_GI5Y_151_MONOMER or MetaCyc_GI5Y_164_MONOMER or MetaCyc_GI5Y_228_MONOMER or MetaCyc_GI5Y_664_MONOMER or MetaCyc_GI5Y_1132_MONOMER or MetaCyc_GI5Y_1384_MONOMER or MetaCyc_GI5Y_1894_MONOMER or MetaCyc_GI5Y_2169_MONOMER or MetaCyc_GI5Y_2344_MONOMER or MetaCyc_GI5Y_2702_MONOMER or MetaCyc_GI5Y_5051_MONOMER or MetaCyc_GI5Y_5206_MONOMER or MetaCyc_GI5Y_6311_MONOMER
   KEGG R03026

2. (S)-3-Hydroxybutanoyl-CoA:NAD+ oxidoreductase, EC 1.1.1.157, 1.1.1.211, 1.1.1.35
   H(+) + NADH(2-) + acetoacetyl-CoA(4-) <-> (S)-3-hydroxybutanoyl-CoA(4-) + NAD(+)  (intracellular)
   Genes: Sfla_0678 or Sfla_0901 or Sfla_1133 or Sfla_1944 or Sfla_5247
   KEGG R01975

3. 2-oxoadipate dehydrogenase complex, EC 1.2.1.52, 1.2.4.2, 1.8.1.4, 2.3.1.61
   CoA + 2-oxoadipate(2-) + NAD(+) <-> NADH(2-) + CO(2) + glutaryl-CoA(5-)  (intracellular)
   Genes: Sfla_2013
   KEGG R01933

4. Glutaryl-CoA:(acceptor) 2,3-oxidoreductase (decarboxylating), EC 1.3.8.6, 1.3.99.7
   CO(2) + crotonoyl-CoA(4-) + a reduced electron-transfer flavoprotein <-> Electron-transferring flavoprotein + glutaryl-CoA(5-)  (intracellular)
   Genes: Sfla_5072
   KEGG R02488

5. L-tryptophan:oxygen 2-oxidoreductase (decarboxylating), EC 1.13.12.3
   dioxygen + L-tryptophan zwitterion <-> CO(2) + H2O + indole-3-acetamide  (intracellular)
   Genes: Sfla_5404
   KEGG R00679

6. Indole-3-acetamide amidohydrolase, EC 3.5.1.4
   H2O + indole-3-acetamide <-> NH4(+) + indole-3-acetate  (intracellular)
   Genes: Sfla_0948 or MetaCyc_GI5Y_952_MONOMER or MetaCyc_GI5Y_2004_MONOMER or MetaCyc_GI5Y_3889_MONOMER or MetaCyc_GI5Y_6395_MONOMER
   KEGG R03096

7. 3-Indoleacetonitrile aminohydrolase, EC 3.5.5.1
   H(+) + indole-3-acetonitrile + 2 H2O <-> H(+) + NH4(+) + indole-3-acetate  (intracellular)
   Genes: MetaCyc_GI5Y_966_MONOMER or MetaCyc_GI5Y_3289_MONOMER or MetaCyc_GI5Y_5488_MONOMER
   KEGG R03093

8. Acetyl-CoA:acetyl-CoA C-acetyltransferase, EC 2.3.1.16, 2.3.1.9
   CoA + acetoacetyl-CoA(4-) <-> 2 acetyl-CoA(4-)  (intracellular)
   Genes: Sfla_0679 or Sfla_1129 or Sfla_1930 or Sfla_3617 or Sfla_3823
   KEGG R00238

9. R02670, EC 1.11.1.21, 1.11.1.6
   2 H(+) + 2 hydrogen peroxide + 2 superoxide + Cinnavalininate <-> 2 3-hydroxyanthranilate + 4 dioxygen  (intracellular)
   Genes: Sfla_1065 or Sfla_1350 or Sfla_2082 or Sfla_6139
   KEGG R02670

10. 3-Hydroxy-L-kynurenine hydrolase, EC 3.7.1.3
   H2O + 3-hydroxy-L-kynurenine zwitterion <-> H(+) + L-alanine zwitterion + 3-hydroxyanthranilate  (intracellular)
   Genes: Sfla_3355 or MetaCyc_GI5Y_3399_MONOMER
   KEGG R02668

11. 3-Hydroxyanthranilate:oxygen 3,4-oxidoreductase (decyclizing), EC 1.13.11.6
   H(+) + cis,cis-2-amino-3-(3-oxoprop-1-enyl)but-2-enedioate <-> 3-hydroxyanthranilate + dioxygen  (intracellular)
   KEGG R02665

12. L-tryptophan:oxygen 2,3-oxidoreductase (decyclizing), EC 1.13.11.11, 1.13.11.52
   dioxygen + L-tryptophan zwitterion <-> N-formyl-L-kynurenine zwitterion  (intracellular)
   Genes: Sfla_3354
   KEGG R00678

13. Formylkynurenine hydrolase, EC 3.7.1.3
   H(+) + N-formylanthranilate + L-alanine zwitterion <-> N-formyl-L-kynurenine zwitterion + H2O  (intracellular)
   Genes: Sfla_3355
   KEGG R03936

14. L-Kynurenine,NADPH:oxygen oxidoreductase (3-hydroxylating), EC 1.14.13.9
   H2O + NADP(+) + 3-hydroxy-L-kynurenine zwitterion <-> H(+) + L-kynurenine zwitterion + dioxygen + NADPH  (intracellular)
   KEGG R01960

15. L-Kynurenine hydrolase, EC 3.7.1.3
   H2O + L-kynurenine zwitterion <-> H(+) + anthranilate + L-alanine zwitterion  (intracellular)
   Genes: Sfla_3355 or MetaCyc_GI5Y_3399_MONOMER
   KEGG R00987

16. R04293
   H2O + quinolinate(2-) <-> cis,cis-2-amino-3-(3-oxoprop-1-enyl)but-2-enedioate  (intracellular)
   KEGG R04293

Genes: Sfla_0678, Sfla_0901, Sfla_1133, Sfla_1944, Sfla_5247, Sfla_0227, Sfla_2681, MetaCyc_GI5Y_151_MONOMER, MetaCyc_GI5Y_164_MONOMER, MetaCyc_GI5Y_228_MONOMER, MetaCyc_GI5Y_664_MONOMER, MetaCyc_GI5Y_1132_MONOMER, MetaCyc_GI5Y_1384_MONOMER, MetaCyc_GI5Y_1894_MONOMER, MetaCyc_GI5Y_2169_MONOMER, MetaCyc_GI5Y_2344_MONOMER, MetaCyc_GI5Y_2702_MONOMER, MetaCyc_GI5Y_5051_MONOMER, MetaCyc_GI5Y_5206_MONOMER, MetaCyc_GI5Y_6311_MONOMER, Sfla_0679, Sfla_1129, Sfla_1930, Sfla_3617, Sfla_3823, Sfla_5072, Sfla_1065, Sfla_1350, Sfla_2082, Sfla_6139, Sfla_2013, Sfla_3355, MetaCyc_GI5Y_3399_MONOMER, Sfla_3354, Sfla_5404, Sfla_0948, MetaCyc_GI5Y_952_MONOMER, MetaCyc_GI5Y_2004_MONOMER, MetaCyc_GI5Y_3889_MONOMER, MetaCyc_GI5Y_6395_MONOMER, MetaCyc_GI5Y_966_MONOMER, MetaCyc_GI5Y_3289_MONOMER, MetaCyc_GI5Y_5488_MONOMER